MapMan bin: Cell wall organisation > cellulose > cellulose synthase complex (CSC) > CSC trafficking > regulatory protein (SHOU4)
Species: Gossypium hirsutum
Database: MapMan bin assignment (PLAZA 5.0)
Identifier: 21.1.1.3.1
Parent bin: Cell wall organisation > cellulose > cellulose synthase complex (CSC) > CSC trafficking

Genes assigned to this bin (8):
Gohir.1Z049455 Gohir.A02G093900 Gohir.A05G114400 Gohir.A06G112502 Gohir.A10G002700 Gohir.D02G111800 Gohir.D05G114700 Gohir.D10G002700
